Pathway: Ether lipid metabolism - Burkholderia pseudomultivorans
KEGG pathway bpsl00565
Organism: Burkholderia pseudomultivorans (Prokaryotes > Bacteria > Betaproteobacteria > Burkholderia)
Genes are placed on KEGG's reference pathway by orthology. The organism may not use every step.
Class: Metabolism > Lipid metabolism

Reactions
- O-1-Alk-1-enyl-2-acyl-sn-glycero-3-phosphoethanolamine => 1-Alkenyl-2-acylglycerol. O-1-Alk-1-enyl-2-acyl-sn-glycero-3-phosphoethanolamine + H2O <=> 1-Alkenyl-2-acylglycerol + Ethanolamine phosphate (R07381, EC 3.1.4.3). Catalysed by phospholipase C: WS57_00805, WS57_06020, WS57_06785, WS57_23415, WS57_33580, WS57_34585.
- Acylglycerone phosphate => O-Alkylglycerone phosphate. Acylglycerone phosphate + Long-chain alcohol <=> O-Alkylglycerone phosphate + Long-chain acid anion (R04311, EC 2.5.1.26). Catalysed by alkyldihydroxyacetonephosphate synthase: WS57_08565.
